FAD biosynthesis in Tessaracoccus aquimaris

Class: Cofactor biosynthesis. Proteins placed by automatic annotation (unreviewed entries).

Sub-pathway: FAD from FMN
Step 1 of 1: FAD synthase (EC 2.7.7.2); riboflavin kinase (EC 2.7.1.26). Genes: BW730_03785 (A0A1Q2CKZ8)
  FMN + ATP + H(+) = FAD + diphosphate [RHEA:17237]
  riboflavin + ATP = FMN + ADP + H(+) [RHEA:14357]
